Organism: Parageobacillus caldoxylosilyticus NBRC 107762. Proteins placed by automatic annotation (unreviewed entries).

Other members. Genes: sacA (GCA01S_004_00850, A0A023DAV9)

Pathway: sucrose metabolism (glycan biosynthesis) in Parageobacillus caldoxylosilyticus NBRC 107762.
